Cd226
Organism: Mus musculus (translated from human by orthology)
Modification: phosphorylation
Evidence: text mining, prediction, high-throughput screens or automatic expansion of pathway diagrams; not curated as such by hand; the effect may be indirect
Protein name: CD226 antigen

Proteins and sites reported downstream:
- Pak4: Ser181 [REACH; PMID 22238634]
- Vav1: Tyr160 [REACH; PMID 20189481]